UMP biosynthesis via de novo pathway in Tropicimonas isoalkanivorans

Class: Pyrimidine metabolism. Proteins placed by automatic annotation (unreviewed entries).

Sub-pathway: (S)-dihydroorotate from bicarbonate
Step 1 of 3: carbamoyl-phosphate synthase (glutamine-hydrolyzing) (EC 6.3.5.5); glutaminase (EC 3.5.1.2). Genes: carA (SAMN04488094_112155, A0A1I1NNL6)
  hydrogencarbonate + L-glutamine + 2 ATP + H2O = carbamoyl phosphate + L-glutamate + 2 ADP + phosphate + 2 H(+) [RHEA:18633]
  L-glutamine + H2O = L-glutamate + NH4(+) [RHEA:15889]
Step 1 of 3: carbamoyl-phosphate synthase (glutamine-hydrolyzing) (EC 6.3.5.5); carbamoyl-phosphate synthase (ammonia) (EC 6.3.4.16). Genes: carB (SAMN04488094_11220, A0A1I1NDH3)
  hydrogencarbonate + L-glutamine + 2 ATP + H2O = carbamoyl phosphate + L-glutamate + 2 ADP + phosphate + 2 H(+) [RHEA:18633]
  hydrogencarbonate + NH4(+) + 2 ATP = carbamoyl phosphate + 2 ADP + phosphate + 2 H(+) [RHEA:18029]
Step 2 of 3: aspartate carbamoyltransferase (EC 2.1.3.2). Genes: pyrB (SAMN04488094_111149, A0A1I1NDY6)
  carbamoyl phosphate + L-aspartate = N-carbamoyl-L-aspartate + phosphate + H(+) [RHEA:20013]
Step 3 of 3: dihydroorotase (EC 3.5.2.3). Genes: pyrC (SAMN04488094_102362, A0A1I1G581)
  (S)-dihydroorotate + H2O = N-carbamoyl-L-aspartate + H(+) [RHEA:24296]

Sub-pathway: orotate from (S)-dihydroorotate (quinone route)
Step 1 of 1: dihydroorotate dehydrogenase (quinone) (EC 1.3.5.2). Genes: SAMN04488094_1226 (A0A1I1QNA7)
  (S)-dihydroorotate + a quinone = orotate + a quinol [RHEA:30187]

Sub-pathway: UMP from orotate
Step 1 of 2: orotate phosphoribosyltransferase (EC 2.4.2.10). Genes: pyrE (SAMN04488094_102363, A0A1I1G0F0)
  orotidine 5'-phosphate + diphosphate = orotate + 5-phospho-alpha-D-ribose 1-diphosphate [RHEA:10380]
Step 2 of 2: orotidine-5'-phosphate decarboxylase (EC 4.1.1.23). Genes: pyrF (SAMN04488094_1153, A0A1I1PGW9)
  orotidine 5'-phosphate + H(+) = UMP + CO2 [RHEA:11596]
